Lrfn3
Organism: Mus musculus (translated from human by orthology)
Identifier: Q8BLY3
Protein name: Leucine-rich repeat and fibronectin type-III domain-containing protein 3

Regulation collected from pathway and interaction resources:
- Lrfn3 (Leucine-rich repeat and fibronectin type-III domain-containing protein 3) acts on Lrfn3 [connectomeDB2020; PMID 18227064]